A KEGG organism pathway
Organism: Berryella wangjianweii (Prokaryotes > Bacteria > Actinomycetota > Berryella)
The steps and any description are KEGG's general ones. This genome's genes are matched to them by orthology.

Reaction sequence 1
1) UDP-glucose <=> UDP-alpha-D-galactose (R00291, EC 5.1.3.2). Catalysed by UDP-glucose 4-epimerase: galE (HLV38_05495).
2) UDP-alpha-D-galactose <=> UDP-alpha-D-galactofuranose (R00505, EC 5.4.99.9). Catalysed by UDP-galactopyranose mutase: glf (HLV38_00015), glf (HLV38_00020).

Further reactions
alpha-D-Glucose <=> alpha-D-Glucose 6-phosphate. ATP + alpha-D-Glucose <=> ADP + alpha-D-Glucose 6-phosphate (R01786, EC 2.7.1.2). Catalysed by glucokinase: HLV38_07105.
D-Glucose 1-phosphate <=> UDP-glucose. UTP + D-Glucose 1-phosphate <=> Diphosphate + UDP-glucose (R00289, EC 2.7.7.9). Catalysed by UTP--glucose-1-phosphate uridylyltransferase: HLV38_03540.
D-Glucose 1-phosphate <=> alpha-D-Glucose 6-phosphate (R00959, EC 5.4.2.2). Catalysed by phosphoglucomutase: HLV38_05480.

Name of this pathway: Galactose metabolism - Berryella wangjianweii
KEGG pathway bwa00052
Class: Metabolism > Carbohydrate metabolism

Modules complete in this genome
UDP-Galf biosynthesis, UDP-Glc => UDP-Galf (M01004)
